Organism: Thioclava dalianensis. Proteins placed by automatic annotation (unreviewed entries).

Sub-pathway: glutathione from L-cysteine and L-glutamate
Step 2 of 2: glutathione synthase (EC 6.3.2.3). Genes: gshB (DL1_18705, A0A074TMF0)
  gamma-L-glutamyl-L-cysteine + glycine + ATP = glutathione + ADP + phosphate + H(+) [RHEA:13557]

Pathway: glutathione biosynthesis (sulfur metabolism) in Thioclava dalianensis.
